A KEGG organism pathway
Organism: Bacillus pumilus SAFR-032 (Prokaryotes > Bacteria > Bacilli > Bacillus)
Projected from a reference pathway through KEGG orthologs, so not all of it need apply to this organism.

[Reactions]
  L-Selenocysteine => L-Alanine + Hydrogen selenide. L-Selenocysteine + Reduced acceptor <=> Hydrogen selenide + L-Alanine + Acceptor (R03599, EC 4.4.1.16). Catalysed by cysteine desulfurase / selenocysteine lyase: BPUM_2925.
  Selenate => Adenylyl selenate. ATP + Selenate <=> Diphosphate + Adenylyl selenate (R04929, EC 2.7.7.4). Catalysed by sulfate adenylyltransferase: sat (BPUM_1458).
  L-Selenocysteine => L-Selenocystathionine. O-Phosphorylhomoserine + L-Selenocysteine <=> L-Selenocystathionine + Orthophosphate (R04944, EC 2.5.1.48). Catalysed by cystathionine gamma-synthase: BPUM_1119.
  L-Selenocystathionine => Selenohomocysteine. L-Selenocystathionine + H2O <=> Selenohomocysteine + Ammonia + Pyruvate (R04941, EC 4.4.1.13). Catalysed by cysteine-S-conjugate beta-lyase: BPUM_1120; cysteine-S-conjugate beta-lyase: BPUM_2811.
  Selenohomocysteine => L-Selenomethionine. Selenohomocysteine + 5-Methyltetrahydropteroyltri-L-glutamate <=> L-Selenomethionine + Tetrahydropteroyltri-L-glutamate (R09365, EC 2.1.1.13, 2.1.1.14). Catalysed by 5-methyltetrahydrofolate--homocysteine methyltransferase: BPUM_1026; 5-methyltetrahydropteroyltriglutamate--homocysteine methyltransferase: BPUM_1215; methionine synthase / methylenetetrahydrofolate reductase (NADH): BPUM_1027.
  L-Selenomethionine => Selenomethionyl-tRNA(Met). ATP + L-Selenomethionine + tRNA(Met) <=> AMP + Diphosphate + Selenomethionyl-tRNA(Met) (R04773, EC 6.1.1.10). Catalysed by methionyl-tRNA synthetase: BPUM_0022.
  L-Selenocysteine => L-Selenocystathionine. O-Succinyl-L-homoserine + L-Selenocysteine <=> L-Selenocystathionine + Succinate (R04946, EC 2.5.1.48). Catalysed by cystathionine gamma-synthase: BPUM_1119.
  Selenite => Hydrogen selenide. Hydrogen selenide + 3 NADP+ + 3 H2O <=> Selenite + 3 NADPH + 5 H+ (R03596, EC 1.8.1.9). Catalysed by thioredoxin reductase (NADPH): BPUM_3117.
  Methylselenic acid => Methaneselenol. 2 NADPH + 2 H+ + Methylselenic acid <=> 2 NADP+ + 2 H2O + Methaneselenol (R09372, EC 1.8.1.9). Catalysed by thioredoxin reductase (NADPH): BPUM_3117.

Name of this pathway: Selenocompound metabolism - Bacillus pumilus SAFR-032
KEGG pathway bpu00450
Class: Metabolism > Metabolism of other amino acids
